AMP biosynthesis via salvage pathway in Aeromicrobium erythreum

Class: Purine metabolism. Proteins placed by automatic annotation (unreviewed entries).

Sub-pathway: AMP from ADP
Step 1 of 1: adenylate kinase (EC 2.7.4.3). Genes: adk (AERYTH_13555, A0A0U4AZA8)
  AMP + ATP = 2 ADP [RHEA:12973]

Sub-pathway: AMP from adenine
Step 1 of 1: adenine phosphoribosyltransferase (EC 2.4.2.7). Genes: apt (AERYTH_09845, A0A0U4CPF0)
  AMP + diphosphate = 5-phospho-alpha-D-ribose 1-diphosphate + adenine [RHEA:16609]
